A KEGG organism pathway
Organism: Corynebacterium argentoratense (Prokaryotes > Bacteria > Actinomycetota > Corynebacterium)
Projected from a reference pathway through KEGG orthologs, so not all of it need apply to this organism.

Genes
- secY (CARG_01460): preprotein translocase subunit SecY [K03076]
- CARG_01130: hypothetical protein [K03073]
- CARG_05115: preprotein translocase subunit SecG [K03075]
- CARG_05390: hypothetical protein [K03072]
- CARG_05385: hypothetical protein [K03074]
- CARG_09400: hypothetical protein [K03217]
- CARG_09685: hypothetical protein [K03217]
- CARG_01865: hypothetical protein [K03070; EC 7.4.2.8]
- CARG_04555: hypothetical protein [K03070; EC 7.4.2.8]
- CARG_06115: signal recognition particle [K03106; EC 3.6.5.4]
- CARG_06130: hypothetical protein [K03110]
- CARG_04745: hypothetical protein [K03116]
- CARG_03745: hypothetical protein [K03117]
- CARG_04740: hypothetical protein [K03118]
- CARG_06070: hypothetical protein [K03100; EC 3.4.21.89]
- CARG_06570: hypothetical protein [K03101; EC 3.4.23.36]

The pathway described above: Protein export - Corynebacterium argentoratense
KEGG pathway caz03060
Class: Genetic Information Processing > Folding, sorting and degradation

The protein export is the active transport of proteins from the cytoplasm to the exterior of the cell, or to the periplasmic compartment in Gram-negative bacteria. The sec dependent pathway is the general protein export system that transports newly synthesized proteins into or across the cell membrane. The translocation channel is formed from a conserved trimeric membrane protein complex, called the Sec61/SecY complex. The twin-arginine translocation (Tat) pathway is another protein transport system that transports folded proteins in bacteria, archaea, and chloroplasts. Many Tat systems comprise three functionally different membrane proteins, TatA, TatB, and TatC, but TatA and TatE seem to have overlapping functions, with TatA having by far the more important role.
